2598458.3 (emmamglass/ProbioticsAndWomensHealth): Xylene degradation
Organism: Cohnella cholangitidis
3 reactions and 4 genes.
The model file names no subsystems; reactions are grouped by the subsystem or pathway that their identifiers have in BiGG, VMH, KEGG or MetaCyc, so a group may be only a fragment of its pathway.
The model names genes by KEGG entries, such as cohn:KCTCHS21_10700. These are probably homologs, not this organism's own genes.

reaction | equation | compartment | EC | gene rule | PMID
rxn03607_c: 4-Methylcatechol:oxygen 2,3-oxidoreductase(decyclizing) | 4-Methylcatechol + O2 -> 2-Hydroxy-5-methyl-cis,cis-muconic semialdehyde + H+ | cytosol | 1.13.11.2 | cohn:KCTCHS21_10700 | -
rxn02861_c: 3-Methylcatechol:oxygen 2,3-oxidoreductase(decyclizing) | 3-Methylcatechol + O2 -> 2-Hydroxy-6-oxo-hept-2,4-dienoate + H+ | cytosol | 1.13.11.2 | cohn:KCTCHS21_10700 | -
rxn03690_c: 2-Hydroxy-5-Methyl-Cis,Cis-Muconate 2-Oxo-5-Methyl-Cis-Muconate Isomerase | 2-Hydroxy-5-methyl-cis,cis-muconate <-> 2-Oxo-5-methyl-cis-muconate | cytosol | 5.3.2.- | buu:WS70_26380 or bfm:BP422_19460 or bbe:BBR47_19320 | -